Propanoyl-CoA degradation in Allobrachymonas denitrificans DSM 15123

Class: Metabolic intermediate metabolism. Proteins placed by automatic annotation (unreviewed entries).

Sub-pathway: succinyl-CoA from propanoyl-CoA
Step 1 of 3: propionyl-CoA carboxylase (EC 6.4.1.3). Genes: SAMN02745977_01651 (A0A1H8HZN4)
  propanoyl-CoA + hydrogencarbonate + ATP = (S)-methylmalonyl-CoA + ADP + phosphate + H(+) [RHEA:23720]
